Regulon: Tp5g24690 targets (part 2 of 2)
Species: Thellungiella parvula
Database: PlantRegMap
Method: promoter scan with the factor's binding motif, no further support

Genes with the motif in their promoter, continued:
Tp4g17900, Tp4g17940, Tp4g18000, Tp4g18010, Tp4g18060, Tp4g18070, Tp4g18270, Tp4g18410, Tp4g18420, Tp4g18550, Tp4g18600, Tp4g18680, Tp4g18720, Tp4g18800, Tp4g18950, Tp4g18960, Tp4g19080, Tp4g19130, Tp4g19200, Tp4g19230, Tp4g19240, Tp4g19270, Tp4g19310, Tp4g19350, Tp4g19380,
Tp4g19440, Tp4g19580, Tp4g19590, Tp4g19600, Tp4g19680, Tp4g19760, Tp4g19800, Tp4g19840, Tp4g19870, Tp4g19950, Tp4g20000, Tp4g20030, Tp4g20130, Tp4g20140, Tp4g20430, Tp4g20440, Tp4g20540, Tp4g20600, Tp4g20630, Tp4g20730, Tp4g20890, Tp4g20940, Tp4g20990, Tp4g21000, Tp4g21110,
Tp4g21130, Tp4g21140, Tp4g21200, Tp4g21230, Tp4g21270, Tp4g21340, Tp4g21430, Tp4g21610, Tp4g21780, Tp4g21860, Tp4g21870, Tp4g22090, Tp4g22120, Tp4g22160, Tp4g22190, Tp4g22210, Tp4g22280, Tp4g22460, Tp4g22480, Tp4g22620, Tp4g22690, Tp4g22830, Tp4g22930, Tp4g22980, Tp4g22990,
Tp4g23060, Tp4g23140, Tp4g23150, Tp4g23210, Tp4g23220, Tp4g23450, Tp4g23460, Tp4g23490, Tp4g23520, Tp4g23600, Tp4g23630, Tp4g23660, Tp4g23750, Tp4g23770, Tp4g23890, Tp4g23960, Tp4g24010, Tp4g24080, Tp4g24300, Tp4g24330, Tp4g24340, Tp4g24450, Tp4g24460, Tp4g24650, Tp4g24690,
Tp4g24740, Tp4g24850, Tp4g24960, Tp4g25200, Tp4g25210, Tp4g25340, Tp4g25550, Tp4g25580, Tp4g25790, Tp4g25920, Tp4g26050, Tp4g26070, Tp4g26230, Tp4g26240, Tp4g26260, Tp4g26290, Tp4g26310, Tp4g26350, Tp4g26360, Tp4g26370, Tp4g26840, Tp4g26910, Tp4g26980, Tp4g27000, Tp4g27030,
Tp4g27090, Tp4g27110, Tp4g27190, Tp4g27210, Tp4g27260, Tp4g27490, Tp4g27630, Tp4g27670, Tp4g27690, Tp4g27700, Tp4g27710, Tp4g27750, Tp4g27760, Tp4g27820, Tp4g27830, Tp4g27850, Tp4g27900, Tp4g27930, Tp4g27940, Tp4g27970, Tp4g28010, Tp4g28090, Tp4g28120, Tp4g28200, Tp4g28320,
Tp4g28330, Tp4g28340, Tp4g28360, Tp4g28380, Tp4g28400, Tp4g28720, Tp4g28750, Tp4g28800, Tp4g28820, Tp4g28930, Tp4g29020, Tp4g29060, Tp4g29100, Tp4g29170, Tp4g29180, Tp4g29280, Tp4g29390, Tp4g29410, Tp4g29430, Tp4g29510, Tp4g29640, Tp4g29660, Tp4g29760, Tp4g29780, Tp4g29930,
Tp4g30030, Tp5g00020, Tp5g00130, Tp5g00140, Tp5g00330, Tp5g00350, Tp5g00390, Tp5g00420, Tp5g00550, Tp5g00580, Tp5g00710, Tp5g00720, Tp5g00900, Tp5g00930, Tp5g01020, Tp5g01030, Tp5g01040, Tp5g01110, Tp5g01210, Tp5g01220, Tp5g01250, Tp5g01300, Tp5g01310, Tp5g01390, Tp5g01470,
Tp5g01620, Tp5g01700, Tp5g01730, Tp5g01980, Tp5g02110, Tp5g02150, Tp5g02230, Tp5g02360, Tp5g02370, Tp5g02420, Tp5g02470, Tp5g02530, Tp5g02580, Tp5g02710, Tp5g02780, Tp5g02800, Tp5g02860, Tp5g02950, Tp5g02980, Tp5g03020, Tp5g03080, Tp5g03190, Tp5g03320, Tp5g03360, Tp5g03450,
Tp5g03520, Tp5g03780, Tp5g03800, Tp5g03820, Tp5g03880, Tp5g03890, Tp5g03900, Tp5g03940, Tp5g03950, Tp5g04040, Tp5g04050, Tp5g04080, Tp5g04090, Tp5g04180, Tp5g04200, Tp5g04250, Tp5g04370, Tp5g04390, Tp5g04430, Tp5g04670, Tp5g04850, Tp5g04960, Tp5g05060, Tp5g05090, Tp5g05110,
Tp5g05240, Tp5g05250, Tp5g05400, Tp5g05550, Tp5g05570, Tp5g05660, Tp5g05740, Tp5g05790, Tp5g05810, Tp5g05900, Tp5g05970, Tp5g06040, Tp5g06090, Tp5g06250, Tp5g06280, Tp5g06330, Tp5g06400, Tp5g06440, Tp5g06500, Tp5g06540, Tp5g06570, Tp5g06660, Tp5g06740, Tp5g06810, Tp5g06890,
Tp5g07060, Tp5g07070, Tp5g07080, Tp5g07380, Tp5g07400, Tp5g07420, Tp5g07440, Tp5g07460, Tp5g07630, Tp5g07660, Tp5g07740, Tp5g07790, Tp5g07800, Tp5g07850, Tp5g07860, Tp5g08020, Tp5g08070, Tp5g08140, Tp5g08220, Tp5g08370, Tp5g08460, Tp5g08480, Tp5g08660, Tp5g08790, Tp5g08880,
Tp5g08950, Tp5g09020, Tp5g09110, Tp5g09370, Tp5g09460, Tp5g09500, Tp5g09510, Tp5g09700, Tp5g09710, Tp5g09870, Tp5g09920, Tp5g09960, Tp5g10020, Tp5g10080, Tp5g10310, Tp5g10320, Tp5g10350, Tp5g10360, Tp5g10380, Tp5g10400, Tp5g10410, Tp5g10490, Tp5g10500, Tp5g10590, Tp5g10640,
Tp5g10650, Tp5g10670, Tp5g10710, Tp5g10730, Tp5g10770, Tp5g10920, Tp5g11070, Tp5g11110, Tp5g11430, Tp5g11530, Tp5g11620, Tp5g11820, Tp5g12010, Tp5g12040, Tp5g12190, Tp5g12250, Tp5g12410, Tp5g12510, Tp5g12680, Tp5g12720, Tp5g12750, Tp5g12850, Tp5g12980, Tp5g12990, Tp5g13030,
Tp5g13070, Tp5g13190, Tp5g13260, Tp5g13290, Tp5g13390, Tp5g13550, Tp5g13580, Tp5g13690, Tp5g13720, Tp5g13820, Tp5g13870, Tp5g13910, Tp5g13950, Tp5g14020, Tp5g14050, Tp5g14240, Tp5g14280, Tp5g14300, Tp5g14330, Tp5g14420, Tp5g14430, Tp5g14500, Tp5g14530, Tp5g14610, Tp5g14670,
Tp5g14680, Tp5g14700, Tp5g14740, Tp5g14910, Tp5g15220, Tp5g15430, Tp5g15590, Tp5g15640, Tp5g15750, Tp5g15850, Tp5g15960, Tp5g16000, Tp5g16020, Tp5g16120, Tp5g16130, Tp5g16180, Tp5g16250, Tp5g16280, Tp5g16290, Tp5g16400, Tp5g16420, Tp5g16440, Tp5g16450, Tp5g16560, Tp5g16860,
Tp5g16890, Tp5g16960, Tp5g16970, Tp5g17100, Tp5g17220, Tp5g17230, Tp5g17250, Tp5g17310, Tp5g17440, Tp5g17460, Tp5g17520, Tp5g18650, Tp5g18690, Tp5g19120, Tp5g19250, Tp5g19380, Tp5g19590, Tp5g19870, Tp5g19900, Tp5g19910, Tp5g19930, Tp5g19950, Tp5g20320, Tp5g20500, Tp5g20840,
Tp5g20990, Tp5g21030, Tp5g21050, Tp5g21120, Tp5g21300, Tp5g21310, Tp5g21340, Tp5g21350, Tp5g21800, Tp5g21810, Tp5g21930, Tp5g21960, Tp5g22170, Tp5g22210, Tp5g22240, Tp5g22250, Tp5g22270, Tp5g22290, Tp5g22310, Tp5g22540, Tp5g22580, Tp5g22740, Tp5g22860, Tp5g23010, Tp5g23060,
Tp5g23160, Tp5g23170, Tp5g23240, Tp5g23580, Tp5g23590, Tp5g23640, Tp5g23810, Tp5g23820, Tp5g23840, Tp5g23870, Tp5g23940, Tp5g24030, Tp5g24060, Tp5g24110, Tp5g24120, Tp5g24130, Tp5g24140, Tp5g24220, Tp5g24270, Tp5g24300, Tp5g24370, Tp5g24560, Tp5g24800, Tp5g24830, Tp5g24890,
Tp5g24920, Tp5g25050, Tp5g25180, Tp5g25270, Tp5g25390, Tp5g25460, Tp5g25550, Tp5g25610, Tp5g25630, Tp5g25650, Tp5g25850, Tp5g25890, Tp5g25920, Tp5g25950, Tp5g26100, Tp5g26110, Tp5g26120, Tp5g26170, Tp5g26240, Tp5g26320, Tp5g26440, Tp5g26510, Tp5g26660, Tp5g26670, Tp5g26740,
Tp5g26780, Tp5g26840, Tp5g26860, Tp5g26920, Tp5g26960, Tp5g27030, Tp5g27050, Tp5g27090, Tp5g27250, Tp5g27260, Tp5g27280, Tp5g27600, Tp5g27740, Tp5g27770, Tp5g27940, Tp5g28070, Tp5g28090, Tp5g28370, Tp5g28520, Tp5g28540, Tp5g28640, Tp5g28780, Tp5g28790, Tp5g28800, Tp5g28840,
Tp5g28850, Tp5g28920, Tp5g28960, Tp5g29030, Tp5g29110, Tp5g29150, Tp5g29160, Tp5g29190, Tp5g29370, Tp5g29380, Tp5g29390, Tp5g29490, Tp5g29500, Tp5g29520, Tp5g29630, Tp5g29650, Tp5g29830, Tp5g29930, Tp5g29970, Tp5g29990, Tp5g30050, Tp5g30170, Tp5g30210, Tp5g30230, Tp5g30260,
Tp5g30480, Tp5g30490, Tp5g30510, Tp5g30540, Tp5g30650, Tp5g30670, Tp5g30690, Tp5g30780, Tp5g30860, Tp5g30980, Tp5g30990, Tp5g31100, Tp5g31260, Tp5g31390, Tp5g31450, Tp5g31460, Tp5g31480, Tp5g31490, Tp5g31530, Tp5g31690, Tp5g31820, Tp5g31850, Tp5g32000, Tp5g32010, Tp5g32020,
Tp5g32130, Tp5g32250, Tp5g32440, Tp5g32490, Tp5g32500, Tp5g32580, Tp5g32760, Tp5g32850, Tp5g32870, Tp5g32880, Tp5g32980, Tp5g33010, Tp5g33060, Tp5g33270, Tp5g33340, Tp5g33350, Tp5g33370, Tp5g33460, Tp5g33470, Tp5g33620, Tp5g33640, Tp5g33670, Tp5g33680, Tp5g33700, Tp5g33710,
Tp5g33720, Tp5g33840, Tp5g33940, Tp5g34010, Tp5g34220, Tp5g34250, Tp5g34350, Tp5g34400, Tp5g34410, Tp5g34510, Tp5g34560, Tp5g34590, Tp5g34660, Tp5g34670, Tp5g34830, Tp5g34900, Tp5g34910, Tp5g34930, Tp5g35000, Tp5g35010, Tp5g35030, Tp5g35070, Tp5g35110, Tp5g35170, Tp5g35260,
Tp5g35310, Tp5g35440, Tp5g35530, Tp5g35610, Tp5g35630, Tp5g35690, Tp5g35760, Tp5g35780, Tp5g35800, Tp5g35820, Tp5g35830, Tp5g35920, Tp5g35940, Tp5g36020, Tp6g00330, Tp6g00390, Tp6g00410, Tp6g00480, Tp6g00490, Tp6g00500, Tp6g00540, Tp6g00610, Tp6g00690, Tp6g00700, Tp6g00710,
Tp6g00740, Tp6g00810, Tp6g00850, Tp6g00910, Tp6g01060, Tp6g01280, Tp6g01390, Tp6g01560, Tp6g01620, Tp6g01640, Tp6g01680, Tp6g01760, Tp6g01770, Tp6g01890, Tp6g01900, Tp6g01930, Tp6g01940, Tp6g01990, Tp6g02000, Tp6g02080, Tp6g02090, Tp6g02120, Tp6g02170, Tp6g02420, Tp6g02500,
Tp6g02980, Tp6g03020, Tp6g03110, Tp6g03140, Tp6g03170, Tp6g03250, Tp6g03300, Tp6g03350, Tp6g03540, Tp6g03560, Tp6g03670, Tp6g03680, Tp6g03830, Tp6g03900, Tp6g03910, Tp6g03920, Tp6g03980, Tp6g04060, Tp6g04100, Tp6g04110, Tp6g04140, Tp6g04170, Tp6g04230, Tp6g04380, Tp6g04780,
Tp6g04940, Tp6g05110, Tp6g05390, Tp6g05400, Tp6g05570, Tp6g05580, Tp6g05630, Tp6g05660, Tp6g05810, Tp6g05920, Tp6g06000, Tp6g06160, Tp6g06190, Tp6g06340, Tp6g06580, Tp6g06650, Tp6g06740, Tp6g06760, Tp6g06830, Tp6g06840, Tp6g06990, Tp6g07040, Tp6g07060, Tp6g07130, Tp6g07300,
Tp6g07370, Tp6g07690, Tp6g07730, Tp6g07740, Tp6g08030, Tp6g08150, Tp6g08470, Tp6g08810, Tp6g08900, Tp6g09240, Tp6g09330, Tp6g09840, Tp6g10350, Tp6g10450, Tp6g10710, Tp6g10790, Tp6g10990, Tp6g11000, Tp6g11150, Tp6g11370, Tp6g11440, Tp6g11600, Tp6g11650, Tp6g11850, Tp6g12030,
Tp6g12150, Tp6g12210, Tp6g12320, Tp6g12630, Tp6g12640, Tp6g12700, Tp6g12750, Tp6g12870, Tp6g12990, Tp6g13000, Tp6g13140, Tp6g13260, Tp6g13280, Tp6g13380, Tp6g13450, Tp6g13480, Tp6g13550, Tp6g13560, Tp6g13640, Tp6g13780, Tp6g13830, Tp6g13840, Tp6g13890, Tp6g14070, Tp6g14080,
Tp6g14370, Tp6g14540, Tp6g14600, Tp6g14650, Tp6g14660, Tp6g14670, Tp6g14740, Tp6g14770, Tp6g14780, Tp6g14830, Tp6g14870, Tp6g14930, Tp6g15040, Tp6g15170, Tp6g15320, Tp6g15340, Tp6g15430, Tp6g15500, Tp6g15550, Tp6g15600, Tp6g15610, Tp6g15690, Tp6g15710, Tp6g15820, Tp6g15910,
Tp6g15960, Tp6g16000, Tp6g16020, Tp6g16130, Tp6g16150, Tp6g16260, Tp6g16290, Tp6g16300, Tp6g16320, Tp6g16350, Tp6g16410, Tp6g16440, Tp6g16620, Tp6g16630, Tp6g16650, Tp6g16740, Tp6g16880, Tp6g17000, Tp6g17010, Tp6g17120, Tp6g17130, Tp6g17190, Tp6g17310, Tp6g17360, Tp6g17520,
Tp6g17530, Tp6g17610, Tp6g17730, Tp6g17760, Tp6g17800, Tp6g17860, Tp6g17920, Tp6g17930, Tp6g18090, Tp6g18150, Tp6g18160, Tp6g18270, Tp6g18320, Tp6g18370, Tp6g18450, Tp6g18530, Tp6g18550, Tp6g18610, Tp6g18650, Tp6g18740, Tp6g18770, Tp6g18820, Tp6g18900, Tp6g18910, Tp6g18940,
Tp6g18970, Tp6g19060, Tp6g19070, Tp6g19080, Tp6g19130, Tp6g19190, Tp6g19280, Tp6g19320, Tp6g19420, Tp6g19500, Tp6g19530, Tp6g19560, Tp6g19580, Tp6g19590, Tp6g19600, Tp6g19650, Tp6g19730, Tp6g19760, Tp6g19850, Tp6g20040, Tp6g20160, Tp6g20330, Tp6g20370, Tp6g20410, Tp6g20430,
Tp6g20610, Tp6g20700, Tp6g20810, Tp6g20840, Tp6g20960, Tp6g21000, Tp6g21010, Tp6g21080, Tp6g21090, Tp6g21190, Tp6g21510, Tp6g21600, Tp6g21650, Tp6g21700, Tp6g21750, Tp6g22000, Tp6g22030, Tp6g22120, Tp6g22160, Tp6g22260, Tp6g22330, Tp6g22570, Tp6g22600, Tp6g22660, Tp6g22680,
Tp6g22840, Tp6g22870, Tp6g23190, Tp6g23200, Tp6g23300, Tp6g23350, Tp6g23430, Tp6g23570, Tp6g23750, Tp6g23940, Tp6g24100, Tp6g24140, Tp6g24190, Tp6g24210, Tp6g24260, Tp6g24330, Tp6g24370, Tp6g24390, Tp6g24530, Tp6g24570, Tp6g24590, Tp6g24770, Tp6g24810, Tp6g24820, Tp6g24830,
Tp6g24850, Tp6g24990, Tp6g25030, Tp6g25110, Tp6g25220, Tp6g25230, Tp6g25310, Tp6g25390, Tp6g25410, Tp6g25420, Tp6g25480, Tp6g25510, Tp6g25530, Tp6g25540, Tp6g25590, Tp6g25620, Tp6g25660, Tp6g25670, Tp6g25710, Tp6g25780, Tp6g25820, Tp6g25840, Tp6g25860, Tp6g25910, Tp6g26190,
Tp6g26200, Tp6g26220, Tp6g26290, Tp6g26520, Tp6g26530, Tp6g26650, Tp6g26660, Tp6g26670, Tp6g26760, Tp6g26820, Tp6g26930, Tp6g27080, Tp6g27220, Tp6g27230, Tp6g27280, Tp6g27310, Tp6g27320, Tp6g27500, Tp6g27530, Tp6g27550, Tp6g27610, Tp6g27620, Tp6g27630, Tp6g27750, Tp6g27780,
Tp6g27820, Tp6g27880, Tp6g27920, Tp6g27940, Tp6g28070, Tp6g28090, Tp6g28300, Tp6g28310, Tp6g28320, Tp6g28330, Tp6g28380, Tp6g28390, Tp6g28430, Tp6g28500, Tp6g28540, Tp6g28690, Tp6g28730, Tp6g28900, Tp6g28940, Tp6g28980, Tp6g28990, Tp6g29020, Tp6g29280, Tp6g29420, Tp6g29440,
Tp6g29500, Tp6g29570, Tp6g29660, Tp6g29770, Tp6g29780, Tp6g29920, Tp6g30020, Tp6g30030, Tp6g30040, Tp6g30220, Tp6g30230, Tp6g30260, Tp6g30340, Tp6g30430, Tp6g30460, Tp6g30520, Tp6g30600, Tp6g30620, Tp6g30660, Tp6g30770, Tp6g30860, Tp6g30870, Tp6g30970, Tp6g31060, Tp6g31080,
Tp6g31130, Tp6g31200, Tp6g31290, Tp6g31610, Tp6g31630, Tp6g31700, Tp6g31760, Tp6g31940, Tp6g32030, Tp6g32040, Tp6g32140, Tp6g32180, Tp6g32220, Tp6g32280, Tp6g32290, Tp6g32440, Tp6g32480, Tp6g32670, Tp6g32680, Tp6g32710, Tp6g32740, Tp6g32800, Tp6g32910, Tp6g32920, Tp6g32960,
Tp6g33120, Tp6g33180, Tp6g33210, Tp6g33290, Tp6g33350, Tp6g33540, Tp6g33550, Tp6g33560, Tp6g33740, Tp6g33910, Tp6g33980, Tp6g33990, Tp6g34070, Tp6g34450, Tp6g34480, Tp6g34550, Tp6g34580, Tp6g34630, Tp6g34700, Tp6g34730, Tp6g34750, Tp6g34790, Tp6g34840, Tp6g34870, Tp6g34920,
Tp6g35020, Tp6g35140, Tp6g35160, Tp6g35170, Tp6g35260, Tp6g35310, Tp6g35450, Tp6g35460, Tp6g35520, Tp6g35640, Tp6g35710, Tp6g35940, Tp6g36080, Tp6g36090, Tp6g36100, Tp6g36150, Tp6g36160, Tp6g36260, Tp6g36300, Tp6g36350, Tp6g36420, Tp6g36510, Tp6g36740, Tp6g36750, Tp6g36790,
Tp6g36940, Tp6g37250, Tp6g37310, Tp6g37470, Tp6g37640, Tp6g37810, Tp6g37820, Tp6g37930, Tp6g37980, Tp6g38100, Tp6g38110, Tp6g38140, Tp6g38240, Tp6g38300, Tp6g38310, Tp6g38500, Tp6g38530, Tp6g38580, Tp6g38590, Tp6g38660, Tp6g38800, Tp6g38850, Tp6g38870, Tp6g38920, Tp6g39050,
Tp6g39190, Tp6g39220, Tp6g39320, Tp6g39350, Tp6g39400, Tp6g39540, Tp6g39620, Tp6g39650, Tp6g39660, Tp6g39700, Tp6g39710, Tp6g39970, Tp6g40020, Tp6g40100, Tp6g40150, Tp6g40260, Tp6g40320, Tp6g40430, Tp6g40440, Tp6g40570, Tp6g40680, Tp6g40760, Tp6g40870, Tp6g40910, Tp6g41050,
Tp6g41090, Tp6g41160, Tp6g41170, Tp6g41200, Tp7g00020, Tp7g00030, Tp7g00190, Tp7g00260, Tp7g00450, Tp7g00460, Tp7g00510, Tp7g00540, Tp7g00590, Tp7g00600, Tp7g00630, Tp7g00660, Tp7g00730, Tp7g00810, Tp7g00840, Tp7g01020, Tp7g01130, Tp7g01140, Tp7g01200, Tp7g01230, Tp7g01330,
Tp7g01390, Tp7g01600, Tp7g01750, Tp7g01830, Tp7g01930, Tp7g02150, Tp7g02200, Tp7g02350, Tp7g02450, Tp7g02760, Tp7g02900, Tp7g03210, Tp7g03500, Tp7g03740, Tp7g03750, Tp7g03810, Tp7g03970, Tp7g04020, Tp7g04250, Tp7g04290, Tp7g04300, Tp7g04350, Tp7g04390, Tp7g04400, Tp7g04430,
Tp7g04720, Tp7g05720, Tp7g05910, Tp7g05920, Tp7g05930, Tp7g06090, Tp7g06150, Tp7g06270, Tp7g06610, Tp7g06630, Tp7g06790, Tp7g07190, Tp7g07650, Tp7g07700, Tp7g08040, Tp7g08050, Tp7g08250, Tp7g08260, Tp7g08370, Tp7g09150, Tp7g10140, Tp7g10480, Tp7g10540, Tp7g10740, Tp7g10750,
Tp7g10860, Tp7g10870, Tp7g10960, Tp7g10980, Tp7g11130, Tp7g11240, Tp7g11510, Tp7g11520, Tp7g11650, Tp7g11720, Tp7g11730, Tp7g11890, Tp7g12030, Tp7g12060, Tp7g12080, Tp7g12200, Tp7g12490, Tp7g12660, Tp7g12700, Tp7g12720, Tp7g12820, Tp7g12850, Tp7g12900, Tp7g13020, Tp7g13040,
Tp7g13150, Tp7g13220, Tp7g13310, Tp7g13360, Tp7g13780, Tp7g13790, Tp7g13800, Tp7g13820, Tp7g13830, Tp7g13860, Tp7g13890, Tp7g14200, Tp7g14230, Tp7g14310, Tp7g14360, Tp7g14380, Tp7g14540, Tp7g14550, Tp7g14710, Tp7g14780, Tp7g14880, Tp7g15270, Tp7g15320, Tp7g15420, Tp7g15550,
Tp7g15700, Tp7g15770, Tp7g15810, Tp7g15840, Tp7g15870, Tp7g15950, Tp7g15970, Tp7g16060, Tp7g16080, Tp7g16110, Tp7g16120, Tp7g16170, Tp7g16210, Tp7g16310, Tp7g16440, Tp7g16470, Tp7g16480, Tp7g16620, Tp7g16630, Tp7g16680, Tp7g16700, Tp7g16730, Tp7g16790, Tp7g16800, Tp7g16830,
Tp7g16860, Tp7g17420, Tp7g17610, Tp7g17730, Tp7g17740, Tp7g17840, Tp7g17890, Tp7g17900, Tp7g18040, Tp7g18070, Tp7g18130, Tp7g18170, Tp7g18190, Tp7g18240, Tp7g18280, Tp7g18300, Tp7g18330, Tp7g18410, Tp7g18420, Tp7g18600, Tp7g18650, Tp7g18750, Tp7g18940, Tp7g19020, Tp7g19210,
Tp7g19300, Tp7g19500, Tp7g19520, Tp7g19530, Tp7g19550, Tp7g19670, Tp7g19700, Tp7g19720, Tp7g19730, Tp7g20010, Tp7g20030, Tp7g20050, Tp7g20170, Tp7g20180, Tp7g20200, Tp7g20350, Tp7g20390, Tp7g20410, Tp7g20430, Tp7g20510, Tp7g20520, Tp7g20530, Tp7g20690, Tp7g20740, Tp7g20830,
Tp7g20840, Tp7g20930, Tp7g20980, Tp7g21030, Tp7g21080, Tp7g21100, Tp7g21140, Tp7g21150, Tp7g21160, Tp7g21200, Tp7g21320, Tp7g21330, Tp7g21350, Tp7g21380, Tp7g21560, Tp7g21630, Tp7g21640, Tp7g21670, Tp7g21730, Tp7g21920, Tp7g21930, Tp7g21980, Tp7g22020, Tp7g22050, Tp7g22080,
Tp7g22210, Tp7g22220, Tp7g22240, Tp7g22310, Tp7g22410, Tp7g22450, Tp7g22460, Tp7g22490, Tp7g22530, Tp7g22540, Tp7g22560, Tp7g22580, Tp7g22590, Tp7g22620, Tp7g22730, Tp7g22810, Tp7g22960, Tp7g22980, Tp7g23070, Tp7g23180, Tp7g23190, Tp7g23310, Tp7g23330, Tp7g23390, Tp7g23530,
Tp7g23540, Tp7g23570, Tp7g23580, Tp7g23650, Tp7g23670, Tp7g23740, Tp7g23980, Tp7g24020, Tp7g24040, Tp7g24180, Tp7g24470, Tp7g24510, Tp7g24590, Tp7g24610, Tp7g24790, Tp7g24870, Tp7g24960, Tp7g24970, Tp7g25020, Tp7g25320, Tp7g25380, Tp7g25400, Tp7g25420, Tp7g25460, Tp7g25520,
Tp7g25540, Tp7g25590, Tp7g25600, Tp7g25610, Tp7g25650, Tp7g25660, Tp7g25840, Tp7g25850, Tp7g25880, Tp7g26010, Tp7g26020, Tp7g26280, Tp7g26310, Tp7g26440, Tp7g26570, Tp7g26610, Tp7g26650, Tp7g26710, Tp7g26820, Tp7g26830, Tp7g27000, Tp7g27020, Tp7g27090, Tp7g27220, Tp7g27240,
Tp7g27320, Tp7g27410, Tp7g27560, Tp7g27710, Tp7g27820, Tp7g27940, Tp7g28080, Tp7g28220, Tp7g28230, Tp7g28270, Tp7g28410, Tp7g28470, Tp7g28620, Tp7g28740, Tp7g28790, Tp7g28810, Tp7g28890, Tp7g28910, Tp7g29020, Tp7g29110, Tp7g29180, Tp7g29220, Tp7g29320, Tp7g29350, Tp7g29400,
Tp7g29410, Tp7g29560, Tp7g29590, Tp7g29630, Tp7g29700, Tp7g29740, Tp7g29860, Tp7g29910, Tp7g30000, Tp7g30130, Tp7g30290, Tp7g30330, Tp7g30340, Tp7g30360, Tp7g30410, Tp7g30420, Tp7g30520, Tp7g30610, Tp7g30760, Tp7g30820, Tp7g31000, Tp7g31050, Tp7g31060, Tp7g31160, Tp7g31180,
Tp7g31190, Tp7g31380, Tp7g31510, Tp7g31520, Tp7g31580, Tp7g31610, Tp7g31630, Tp7g31790, Tp7g31910, Tp7g31960, Tp7g32010, Tp7g32090, Tp7g32110, Tp7g32180, Tp7g32200, Tp7g32220, Tp7g32330, Tp7g32400, Tp7g32470, Tp7g32600, Tp7g32610, Tp7g32780, Tp7g32940, Tp7g33010, Tp7g33050,
Tp7g33100, Tp7g33110, Tp7g33130, Tp7g33390, Tp7g33410, Tp7g33420, Tp7g33580, Tp7g33590, Tp7g33600, Tp7g33670, Tp7g33700, Tp7g33860, Tp7g33900, Tp7g34090, Tp7g34110, Tp7g34170, Tp7g34260, Tp7g34290, Tp7g34310, Tp7g34320, Tp7g34350, Tp7g34390, Tp7g34440, Tp7g34610, Tp7g34660,
Tp7g34690, Tp7g34790, Tp7g34820, Tp7g34830, Tp7g34850, Tp7g34910, Tp7g34930, Tp7g35100, Tp7g35110, Tp7g35120, Tp7g35150, Tp7g35160, Tp7g35240, Tp7g35290, Tp7g35330, Tp7g35390, Tp7g35450, Tp7g35510, Tp7g35570, Tp7g35580, Tp7g35620, Tp7g35700, Tp7g35800, Tp7g35920, Tp7g35950,
Tp7g36020, Tp7g36530, Tp7g36640, Tp7g36720, Tp7g36790, Tp7g36810, Tp7g36880, Tp7g36940, Tp7g37030, Tp7g37040, Tp7g37070, Tp7g37170, Tp7g37190, Tp7g37200, Tp7g37240, Tp7g37250, Tp7g37290, Tp7g37300, Tp7g37350, Tp7g37390, Tp7g37510, Tp7g37520, Tp7g37570, Tp7g37620
